# Prkg1
Organism: Rattus norvegicus (translated from human by orthology)
Identifier: A9LNM8

Regulation collected from pathway and interaction resources:
Phosphorylation at Thr59 by Prkg1 [PhosphoSite]